A KEGG organism pathway
Organism: Sander vitreus (walleye) (Eukaryotes > Animals > Fishes > other Teleostei)
Genes are placed on KEGG's reference pathway by orthology. The organism may not use every step.
Only part of this genome's gene assignments is listed here.

## Reaction sequence 1 (genes listed for only part of it)
(1) Dolichyl phosphate D-mannose + [Protein]-L-serine => (Man)1 (Ser/Thr)1. Reaction R07620.
(2) (Man)1 (Ser/Thr)1 => (GlcNAc)1 (Man)1 (Ser/Thr)1. UDP-N-acetyl-D-glucosamine + G13027 <=> UDP + G13087 (R11407, EC 2.4.1.312). Catalysed by protein O-mannose beta-1,4-N-acetylglucosaminyltransferase: pomgnt2 (144520049).
(3) (GlcNAc)1 (Man)1 (Ser/Thr)1 => O-mannose core M3. G13087 + UDP-N-acetyl-D-galactosamine <=> O-mannose core M3 + UDP (R12292, EC 2.4.1.313). Catalysed by beta-1,3-N-acetylgalactosaminyltransferase 2: b3galnt2 (144532635).
(4) O-mannose core M3 => Phospho-core M3. Reaction R12293.
(5) New starting compound: CTP + D-Ribitol 5-phosphate => CDP-ribitol. Reaction R02921.
(6) CDP-ribitol + Phospho-core M3 => (GalNAc)1 (GlcNAc)1 (Man)1 (Rib-ol)1 (P)2 (Ser/Thr)1. Reaction R12294.
(7) (GalNAc)1 (GlcNAc)1 (Man)1 (Rib-ol)1 (P)2 (Ser/Thr)1 => (GalNAc)1 (GlcNAc)1 (Man)1 (Rib-ol)2 (P)3 (Ser/Thr)1. G13093 + CDP-ribitol <=> G13094 + CMP (R12295, EC 2.7.8.-). Catalysed by fukutin-related protein: fkrp (144515380).
(8) (GalNAc)1 (GlcNAc)1 (Man)1 (Rib-ol)2 (P)3 (Ser/Thr)1 => (GalNAc)1 (GlcNAc)1 (Man)1 (Rib-ol)2 (Xyl)1 (P)3 (Ser/Thr)1. Reaction R12244.
(9) (GalNAc)1 (GlcNAc)1 (Man)1 (Rib-ol)2 (Xyl)1 (P)3 (Ser/Thr)1 => (GalNAc)1 (GlcA)1 (GlcNAc)1 (Man)1 (Rib-ol)2 (Xyl)1 (P)3 (Ser/Thr)1. G13095 + UDP-D-glucuronate <=> G13096 + UDP (R12296, EC 2.4.1.-). Catalysed by beta-1,4-glucuronyltransferase 1: b4gat1 (144534463).
(10) (GalNAc)1 (GlcA)1 (GlcNAc)1 (Man)1 (Rib-ol)2 (Xyl)1 (P)3 (Ser/Thr)1 => (GalNAc)1 (GlcA)1 (GlcNAc)1 (Man)1 (Rib-ol)2 (Xyl)2 (P)3 (Ser/Thr)1. G13096 + UDP-D-xylose <=> G13097 + UDP (R12297, EC 2.4.2.-). Catalysed by glycosyltransferase-like protein LARGE: large1 (144511996), large2 (144521324).
(11) (GalNAc)1 (GlcA)1 (GlcNAc)1 (Man)1 (Rib-ol)2 (Xyl)2 (P)3 (Ser/Thr)1 => (GalNAc)1 (GlcA)2 (GlcNAc)1 (Man)1 (Rib-ol)2 (Xyl)2 (P)3 (Ser/Thr)1. G13097 + UDP-D-glucuronate <=> G13098 + UDP (R12298, EC 2.4.1.-). Catalysed by glycosyltransferase-like protein LARGE: large1, large2.

## Further reactions
(Man)1 (Ser/Thr)1 => (GlcNAc)1 (Man)1 (Ser/Thr)1. UDP-N-acetyl-D-glucosamine + G13027 <=> UDP + G13026 (R07619, EC 2.4.1.-). Catalysed by beta-1,2-N-acetylglucosaminyltransferase: pomgnt1 (144523028).

## Other genes on the map
st3gal3a (144523730): N-acetyllactosaminide alpha-2,3-sialyltransferase (sialyltransferase 6) [K00781; EC 2.4.3.6]
st3gal3b (144526192): N-acetyllactosaminide alpha-2,3-sialyltransferase (sialyltransferase 6) [K00781; EC 2.4.3.6]
fut9a (144535274): 4-galactosyl-N-acetylglucosaminide 3-alpha-L-fucosyltransferase [K03663; EC 2.4.1.152]
b4galt2 (144526469): beta-1,4-galactosyltransferase 2 [K07967; EC 2.4.1.22, 2.4.1.90, 2.4.1.38, 2.4.1.-]
144519298: beta-1,4-galactosyltransferase 3 [K07968; EC 2.4.1.90, 2.4.1.38, 2.4.1.-]
b3gat2 (144532775): galactosylgalactosylxylosylprotein 3-beta-glucuronosyltransferase 2 [K10157; EC 2.4.1.135]

Name of this pathway: Mannose type O-glycan biosynthesis - Sander vitreus (walleye)
KEGG pathway svit00515
Class: Metabolism > Glycan biosynthesis and metabolism

Biosynthesis of mammalian O-mannosyl glycans is initiated by the transfer of mannose from mannose-P-Dol to serine or threonine residue, followed by extensions with N-acetylglucosamine (GlcNAc) and galactose (Gal) to generate core M1, M2 and M3 glycans. Core M1 and M2 glycans can then be further attached by fucose residues, sialic acid terminals and sulfatded glucuroinc acid terminals. Core M3 glycan is involved in the synthesis of alpha-dystroglycan, a heavily glycosylated protein found in muscle and brain tissues. Core M3 glycan contains a tandem repeat of ribitol 5-phosphate (Rbo5P) and -alpha3-GlcA-beta3-Xyl- repeating structures. Defects of genes encoding core glycans and modified core M3 glycans are associated with various congenital diseases, such as muscular dystrophies caused by reduced O-mannosylation of alpha-dystroglycan in skeletal muscles.
